Xylan degradation in Fusarium nygamai

Class: Glycan degradation. Proteins placed by automatic annotation (unreviewed entries).

Other members. Genes: FNYG_14261 (A0A2K0UT77), FNYG_07809 (A0A2K0W9L4), FNYG_05703 (A0A2K0WG29), FNYG_05236 (A0A2K0WGP5)
